# Homologous recombination - Betta splendens (Siamese fighting fish)
KEGG pathway bspl03440
Organism: Betta splendens (Siamese fighting fish) (Eukaryotes > Animals > Fishes > other Teleostei)
The steps and any description are KEGG's general ones. This genome's genes are matched to them by orthology.
Class: Genetic Information Processing > Replication and repair

Homologous recombination (HR) is essential for the accurate repair of DNA double-strand breaks (DSBs), potentially lethal lesions. HR takes place in the late S-G2 phase of the cell cycle and involves the generation of a single-stranded region of DNA, followed by strand invasion, formation of a Holliday junction, DNA synthesis using the intact strand as a template, branch migration and resolution. It is investigated that RecA/Rad51 family proteins play a central role. The breast cancer susceptibility protein Brca2 and the RecQ helicase BLM (Bloom syndrome mutated) are tumor suppressors that maintain genome integrity, at least in part, through HR.

[Interactions and regulation (reference wiring, genes placed by orthology)]
- atm phosphorylates 114845371 [BRCA1].
- 114845371 [BRCA1] binds brip1, bard1, rbbp8, palb2 and abraxas1.
- 114845371 [BRCA1] is linked to brca2 (relation type not given).
- rbbp8 binds mre11a.
- brip1 binds topbp1.
- palb2 binds brca2.
- rad50 binds mre11a and rbbp8.
- rad50 is linked to nbn (relation type not given).
- babam1 binds babam2, brcc3 and abraxas1.
- babam1 is linked to uimc1 (relation type not given).
- sycp3 inhibits brca2.

[Genes]
- 114870796: polyribonucleotide nucleotidyltransferase 1, mitochondrial [K00962; EC 2.7.7.8]
- cdk1 (114841932): cyclin-dependent kinase 1 isoform X1 [K02087; EC 2.7.11.22, 2.7.11.23]
- cdk2 (114856046): cyclin-dependent kinase 2 [K02206; EC 2.7.11.22]
- mcm5 (114860168): DNA replication licensing factor MCM5 [K02209; EC 5.6.2.3]
- mcm7 (114864109): DNA replication licensing factor MCM7 isoform X1 [K02210; EC 5.6.2.3]
- mcm4 (114845074): DNA replication licensing factor MCM4 [K02212; EC 5.6.2.3]
- chek1 (114869608): serine/threonine-protein kinase Chk1 isoform X1 [K02216; EC 2.7.11.1]
- pold1 (114860808): DNA polymerase delta catalytic subunit [K02327; EC 2.7.7.7]
- pold2 (114861917): DNA polymerase delta subunit 2 [K02328]
- mcm2 (114855867): DNA replication licensing factor MCM2 [K02540; EC 5.6.2.3]
- mcm3 (114849558): DNA replication licensing factor MCM3 [K02541; EC 5.6.2.3]
- mcm6 (114844035): DNA replication licensing factor MCM6 [K02542; EC 5.6.2.3]
- rad1 (114867211): cell cycle checkpoint protein RAD1 [K02830; EC 3.1.11.2]
- ssbp1 (114862385): single-strand DNA-binding protein [K03111]
- top3b (114846321): DNA topoisomerase 3-beta-1 [K03165; EC 5.6.2.1]
- top3a (114860146): DNA topoisomerase 3-alpha isoform X1 [K03165; EC 5.6.2.1]
- pold3 (114844525): DNA polymerase delta subunit 3 [K03504]
- pold4 (114852241): DNA polymerase delta subunit 4 [K03505]
- 114846247: cellular tumor antigen p53-like isoform X1 [K04451]
- tp53 (114850503): cellular tumor antigen p53 [K04451]
- 114860643: cellular tumor antigen p53-like [K04451]
- rad51 (114849350): DNA repair protein RAD51 [K04482]
- atm (114868016): serine-protein kinase ATM isoform X1 [K04728; EC 2.7.11.1]
- atr (114848951): LOW QUALITY PROTEIN: serine/threonine-protein kinase ATR [K06640; EC 2.7.11.1]
- chek2 (114861437): serine/threonine-protein kinase Chk2 isoform X1 [K06641; EC 2.7.11.1]
- rad17 (114846139): cell cycle checkpoint protein [K06662]
- rpa1 (114868384): replication protein A 70 kDa DNA-binding subunit [K07466]
- 114869807: replication protein A 70 kDa DNA-binding subunit-like isoform X1 [K07466]
- mlh1 (114870732): DNA mismatch repair protein MLH1 [K08734]
- msh6 (114870516): DNA mismatch repair protein MSH6 [K08737]
- brca2 (114867537): breast cancer type 2 susceptibility protein isoform X1 [K08775]
- mus81 (114848486): crossover junction endonuclease MUS81 [K08991; EC 3.1.22.-]
- slx4 (114851123): structure-specific endonuclease subunit SLX4 (BTB/POZ domain-containing protein 12) [K10484]
- ube2na (114857838): ubiquitin-conjugating enzyme E2Na [K10580; EC 2.3.2.23]
- ube2nb (114862624): ubiquitin-conjugating enzyme E2Nb [K10580; EC 2.3.2.23]
- herc2 (114853356): E3 ubiquitin-protein ligase HERC2 isoform X1 [K10595; EC 2.3.2.26]
- 114845371: uncharacterized protein LOC114845371 isoform X1 [K10605; EC 2.3.2.27]
- rad18 (114856102): E3 ubiquitin-protein ligase RAD18 [K10627; EC 2.3.2.27]
- rnf8 (114849889): E3 ubiquitin-protein ligase rnf8 isoform X1 [K10667; EC 2.3.2.27]
- bard1 (114846871): BRCA1-associated RING domain protein 1 isoform X1 [K10683]
- ube2v2 (114844785): ubiquitin-conjugating enzyme E2 variant [K10704]
- ube2v1 (114855735): ubiquitin-conjugating enzyme E2 variant [K10704]
- 114858659: ubiquitin-conjugating enzyme E2 variant [K10704]
- topbp1 (114852969): topoisomerase (DNA) II binding protein 1 [K10728]
- recql4 (114866060): LOW QUALITY PROTEIN: ATP-dependent DNA helicase Q4 [K10730; EC 5.6.2.4]
- rpa2 (114843263): replication factor A2 [K10739]
- 121202592: replication factor A2 [K10739]
- rpa3 (114865268): replication factor A3 [K10740]
- dna2 (114851779): DNA replication ATP-dependent helicase/nuclease DNA2 isoform X1 [K10742; EC 5.6.2.3, 3.1.-.-]
- exo1 (114841971): exonuclease 1 [K10746; EC 3.1.-.-]
- lig1 (114844510): DNA ligase 1 isoform X1 [K10747; EC 6.5.1.1, 6.5.1.6, 6.5.1.7]
- mre11a (114868584): double-strand break repair protein MRE11 [K10865]
- rad50 (114870079): DNA repair protein RAD50 [K10866; EC 3.6.-.-]
- nbn (114843343): nibrin [K10867]
- rad51b (114849434): RAD51-like protein 1 [K10869]
- rad51d (114869520): RAD51-like protein 3 [K10871]
- rad52 (114857966): DNA repair and recombination protein RAD52 [K10873]
- rad54l (114853068): DNA repair and recombination protein RAD54 and RAD54-like protein [K10875; EC 5.6.2.-]
- rad54b (114843029): DNA repair and recombination protein RAD54B [K10877; EC 5.6.2.-]
- xrcc2 (114853982): DNA-repair protein XRCC2 [K10879]
- xrcc3 (114849413): DNA-repair protein XRCC3 [K10880]
- fancm (114848808): fanconi anemia group M protein [K10896]
- palb2 (114855972): partner and localizer of BRCA2 [K10897]
- blm (114857073): recQ-like DNA helicase BLM isoform X1 [K10901; EC 5.6.2.4]
- recql5 (114860064): ATP-dependent DNA helicase Q5 [K10902; EC 5.6.2.4]
- hus1 (114854141): HUS1 checkpoint protein [K10903]
- atrip (114855282): ATR interacting protein [K10905]
- rmi1 (114862365): RecQ-mediated genome instability protein 1 [K10990]
- rad9a (114864311): cell cycle checkpoint control protein RAD9A [K10994; EC 3.1.11.2]
- rtel1 (114858261): regulator of telomere elongation helicase 1 isoform X4 [K11136; EC 5.6.2.3]
- 114842109: core histone macro-H2A.2 isoform X2 [K11251]
- 114842870: histone H2A.Z [K11251]
- 114844405: histone H2A-like [K11251]
- 114844407: histone H2A-like [K11251]
- 114844408: histone H2A-like [K11251]
- 114844409: histone H2A-like [K11251]
- 114844420: histone H2A-like [K11251]
- 114862464: histone H2A.V isoform X2 [K11251]
- 114862551: histone H2A-like [K11251]
- 114863117: histone H2A-like [K11251]
- 114863118: histone H2A-like [K11251]
- 114863119: histone H2A-like [K11251]
- 114863120: histone H2A-like [K11251]
- 114863121: histone H2A-like [K11251]
- 114863122: histone H2A-like [K11251]
- 114867792: late histone H2A.2.2-like [K11251]
- 114868929: core histone macro-H2A.1 isoform X5 [K11251]
- 114869001: histone H2AX [K11251]
- 114869477: histone H2A-like [K11251]
- 114869481: histone H2A-like [K11251]
- 114869543: histone H2A [K11251]
- 114869614: histone H2A-like [K11251]
- 129604613: histone H2A-like [K11251]
- pds5a (114856546): sister chromatid cohesion protein PDS5 homolog A isoform X1 [K11267]
- pds5b (114869260): sister chromatid cohesion protein PDS5 homolog B [K11267]
- 114844399: histone H1-like [K11275]
- 114844400: histone H1-like [K11275]
- 114844401: histone H1-like [K11275]
- 114844709: histone H1-like [K11275]
- 114845742: histone H1.0-B [K11275]
- 114861390: histone H1-like [K11275]
- 114863099: histone H1-like [K11275]
- 114863102: histone H1-like [K11275]
- 114863103: histone H1-like [K11275]
- 114863104: histone H1-like [K11275]
- 114863105: histone H1-like [K11275]
- 114863106: histone H1-like [K11275]
- 114863107: histone H1-like [K11275]
- 114863108: histone H1-like [K11275]
- 114869463: histone H1-like [K11275]
- 114869464: histone H1-like [K11275]
- 114869613: histone H1-like [K11275]
- brcc3 (114866723): lys-63-specific deubiquitinase BRCC36 [K11864; EC 3.4.19.-]
- babam2 (114849104): BRISC and BRCA1-A complex member 2 [K12173]
- slx1b (114844755): structure-specific endonuclease subunit SLX1 [K15078; EC 3.6.1.-]
- pif1 (114844954): ATP-dependent DNA helicase PIF1 isoform X1 [K15255; EC 5.6.2.3]
- gen1 (114849646): holliday junction resolvase GEN1/YEN1 [K15338; EC 3.1.-.-]
- brip1 (114868376): Fanconi anemia group J protein isoform X1 [K15362; EC 5.6.2.3]
- rmi2 (114860662): RecQ-mediated genome instability protein 2 [K15365]
- pias4a (114854054): E3 SUMO-protein ligase PIAS4-A [K16065; EC 2.3.2.27]
- sycp3 (114857502): synaptonemal complex protein 3 [K19528]
- rbbp8 (114853739): DNA endonuclease RBBP8 [K20773; EC 3.1.-.-]
- abraxas1 (114866875): BRCA1-A complex subunit Abraxas [K20774]
- uimc1 (114869443): BRCA1-A complex subunit RAP80 [K20775]
- babam1 (114854543): BRISC and BRCA1-A complex member 1 isoform X1 [K20776]
- rnf168 (114867948): E3 ubiquitin-protein ligase rnf168 [K20779; EC 2.3.2.31]
- mdc1 (114842888): mediator of DNA damage checkpoint protein 1 [K20780]
- tp53bp1 (114852051): TP53-binding protein 1 isoform X1 [K20915]
- nsmce2 (114843212): E3 SUMO-protein ligase NSE2 [K22756; EC 2.3.2.-]
- fignl1 (114870654): fidgetin-like protein 1 [K22766; EC 5.6.2.-]
- smc5 (114859159): structural maintenance of chromosomes protein 5 [K22803]
- smc6 (114849416): structural maintenance of chromosomes protein 6 [K22804]
- spidr (114844352): DNA repair-scaffolding protein [K22806]
- nsmce1 (114851986): non-structural maintenance of chromosomes element 1 homolog isoform X1 [K22817; EC 2.3.2.27]
- ndnl2 (114858812): non-structural maintenance of chromosomes element 3 [K22823]
- nsmce4a (114870571): non-structural maintenance of chromosomes element 4 [K22825]
- zswim7 (114870073): zinc finger SWIM domain-containing protein 7 [K25770]
